Nitrogen metabolism in Kurthia huakuii LAM0618
Subsystem of EMBL GEMs Kurthia huakuii LAM0618, a genome-scale metabolic model of Kurthia huakuii LAM0618. It holds 3 reactions and 1 gene.
The model file names no subsystems; reactions are grouped by the subsystem or pathway that their identifiers have in BiGG, VMH, KEGG or MetaCyc, so a group may be only a fragment of its pathway.

1. Nitric oxide dioxygenase (NODOx), EC 1.14.12.17
   Nicotinamide adenine dinucleotide - reduced + 2 Nitric oxide + 2 O2 -> H+ + Nicotinamide adenine dinucleotide + 2 Nitrate  (cytosol)
   Genes: WP_029499420.1

2. Nitric oxide dioxygenase (NODOy), EC 1.14.12.17
   Nicotinamide adenine dinucleotide phosphate - reduced + 2 Nitric oxide + 2 O2 -> H+ + Nicotinamide adenine dinucleotide phosphate + 2 Nitrate  (cytosol)
   Genes: WP_029499420.1

3. Nitrite Reductase (Ubiquinole-8, periplasm) (NTRIR3pp)
   3 Ubiquinol-8 [cytosol] + 2 H+ [periplasm] + Nitrite [periplasm] -> 3 Ubiquinone-8 [cytosol] + 2 H2O [periplasm] + Ammonium [periplasm]